Solute transport > carrier-mediated transport > potassium/sodium cation transporter (HKT)
Marchantia polymorpha, MapMan bin assignment (PLAZA 5.0)

Identifier: 24.2.19
Parent bin: Solute transport > carrier-mediated transport

Genes assigned to this bin (1):
- Mapoly0009s0076
